A KEGG organism pathway
Organism: Mycoplasmopsis columbina (Prokaryotes > Bacteria > Mycoplasmatota > Mycoplasmopsis)
Projected from a reference pathway through KEGG orthologs, so not all of it need apply to this organism.
Only part of this genome's gene assignments is listed here.

## Reactions
Indole-3-acetaldehyde => Indole-3-acetate. Indole-3-acetaldehyde + NAD+ + H2O <=> Indole-3-acetate + NADH + H+ (R02678, EC 1.2.1.3). Catalysed by aldehyde dehydrogenase (NAD+): calB (NCTC10178_00349).
2-Oxoadipate => Glutaryl-CoA. 2-Oxoadipate + CoA + NAD+ <=> Glutaryl-CoA + CO2 + NADH + H+ (R01933, EC 1.2.1.-). Catalysed by dihydrolipoyl dehydrogenase: pdhD (NCTC10178_00487).
5-Hydroxyindoleacetaldehyde => 5-Hydroxyindoleacetate. 5-Hydroxyindoleacetaldehyde + NAD+ + H2O <=> 5-Hydroxyindoleacetate + H+ + NADH (R04903, EC 1.2.1.3). Catalysed by aldehyde dehydrogenase (NAD+): calB.

Name of this pathway: Tryptophan metabolism - Mycoplasmopsis columbina
KEGG pathway mcom00380
Class: Metabolism > Amino acid metabolism
